L-valine biosynthesis in Rheinheimera pacifica

Class: Amino-acid biosynthesis. Proteins placed by automatic annotation (unreviewed entries).

Sub-pathway: L-valine from pyruvate
Step 1 of 4: acetolactate synthase (EC 2.2.1.6). Genes: SAMN05660691_00701 (A0A1H6K353), SAMN05660691_03127 (A0A1H6MSX1), SAMN05660691_03128 (A0A1H6MT02)
  2 pyruvate + H(+) = (2S)-2-acetolactate + CO2 [RHEA:25249]
Step 2 of 4: ketol-acid reductoisomerase (NADP(+)) (EC 1.1.1.86); ketol-acid reductoisomerase [NAD(P)(+)] (EC 1.1.1.383). Genes: ilvC (SAMN05660691_03502, A0A1H6N8I9)
  (2R)-2,3-dihydroxy-3-methylbutanoate + NADP(+) = (2S)-2-acetolactate + NADPH + H(+) [RHEA:22068]
  (2R,3R)-2,3-dihydroxy-3-methylpentanoate + NADP(+) = (S)-2-ethyl-2-hydroxy-3-oxobutanoate + NADPH + H(+) [RHEA:13493]
Step 3 of 4: dihydroxy-acid dehydratase (EC 4.2.1.9). Genes: ilvD (SAMN05660691_00699, A0A1H6JTS1)
  (2R,3R)-2,3-dihydroxy-3-methylpentanoate = (S)-3-methyl-2-oxopentanoate + H2O [RHEA:27694]
  (2R)-2,3-dihydroxy-3-methylbutanoate = 3-methyl-2-oxobutanoate + H2O [RHEA:24809]
Step 4 of 4: branched-chain-amino-acid transaminase (EC 2.6.1.42). Genes: SAMN05660691_03810 (A0A1H6NL40)
  L-isoleucine + 2-oxoglutarate = (S)-3-methyl-2-oxopentanoate + L-glutamate [RHEA:24801]
  L-valine + 2-oxoglutarate = 3-methyl-2-oxobutanoate + L-glutamate [RHEA:24813]
  L-leucine + 2-oxoglutarate = 4-methyl-2-oxopentanoate + L-glutamate [RHEA:18321]
